A KEGG organism pathway
Organism: Entomomonas sp. E2T0 (Prokaryotes > Bacteria > other Gammaproteobacteria > Entomomonas)
The steps and any description are KEGG's general ones. This genome's genes are matched to them by orthology.
Only part of this genome's gene assignments is listed here.

[Reaction sequence 1 (genes listed for only part of it)]
(1) Phosphatidate => CDP-diacylglycerol. Reaction R01799.
(2) CDP-diacylglycerol => Phosphatidylserine. CDP-diacylglycerol + L-Serine <=> CMP + Phosphatidylserine (R01800, EC 2.7.8.8). Catalysed by CDP-diacylglycerol---serine O-phosphatidyltransferase: pssA (MTZ49_02710).
(3) Phosphatidylserine => Phosphatidylethanolamine. Phosphatidylserine <=> Phosphatidylethanolamine + CO2 (R02055, EC 4.1.1.65). Catalysed by phosphatidylserine decarboxylase: asd (MTZ49_10015).

[Further reactions]
  sn-Glycerol 3-phosphate => 1-Acyl-sn-glycerol 3-phosphate. Acyl phosphate + sn-Glycerol 3-phosphate <=> 1-Acyl-sn-glycerol 3-phosphate + Orthophosphate (R12241, EC 2.3.1.275). Catalysed by acyl phosphate:glycerol-3-phosphate acyltransferase: plsY (MTZ49_15150).
  Ethanolamine <=> Acetaldehyde. Ethanolamine <=> Acetaldehyde + Ammonia (R00749, EC 4.3.1.7). Catalysed by ethanolamine ammonia-lyase small subunit: eutC (MTZ49_13890); ethanolamine utilization protein EutA: MTZ49_11940.
  CDP-diacylglycerol => Phosphatidylglycerophosphate. CDP-diacylglycerol + sn-Glycerol 3-phosphate <=> CMP + Phosphatidylglycerophosphate (R01801, EC 2.7.8.5). Catalysed by CDP-diacylglycerol---glycerol-3-phosphate 3-phosphatidyltransferase: pgsA (MTZ49_08945).
  Phosphatidylglycerol => Cardiolipin. 2 Phosphatidylglycerol <=> Cardiolipin + Glycerol (R07390, EC 2.7.8.-). Catalysed by cardiolipin synthase A/B: cls (MTZ49_06385).
  CDP-diacylglycerol => Phosphatidylcholine. CDP-diacylglycerol + Choline <=> CMP + Phosphatidylcholine (R05794, EC 2.7.8.24). Catalysed by phosphatidylcholine synthase: MTZ49_00890.

The pathway described above: Glycerophospholipid metabolism - Entomomonas sp. E2T0
KEGG pathway ento00564
Class: Metabolism > Lipid metabolism

[Modules complete in this genome]
  Phosphatidylethanolamine (PE) biosynthesis, PA => PS => PE (M00093)
